# Aliivibrio salmonicida VS224

Carbohydrate-active enzymes of this genome, by CAZy family (locus or protein name [GenBank protein]).
Taxonomy ID: 40269
Lineage: cellular organisms; Bacteria; Pseudomonadati; Pseudomonadota; Gammaproteobacteria; Vibrionales; Vibrionaceae; Aliivibrio
Glycoside Hydrolases (GH) in 27 proteins; GlycosylTransferases (GT) in 35 proteins; Carbohydrate Esterases (CE) in 2 proteins; Auxiliary Activitys (AA) in 2 proteins; Carbohydrate-Binding Modules (CBM) in 11 proteins

GH1
  EIJ81_05165 [AZL84108.1]
GH3
  EIJ81_20415 [AZL86696.1]
GH4
  EIJ81_22685 [AZL87049.1]
GH9
  EIJ81_14795 [AZL85699.1]
GH13
  EIJ81_16920 [AZL86029.1]
GH16
  EIJ81_17745 [AZL86279.1]
GH20
  EIJ81_17040 [AZL86051.1]
  EIJ81_17675 [AZL86271.1]
GH23
  EIJ81_04900 [AZL84067.1]
  EIJ81_09390 [AZL84794.1]
  EIJ81_21475 [AZL86872.1]
  EIJ81_04230 (MltC) [AZL83962.1]
  EIJ81_09005 (MltC) [AZL84730.1]
  EIJ81_21470 [AZL86871.1]
GH23+CBM50+CBM50+CBM50
  EIJ81_13785 [AZL85531.1]
GH36
  EIJ81_21390 [AZL86857.1]
GH73
  EIJ81_13480 (FlgJ) [AZL85477.1]
  EIJ81_07980 [AZL84556.1]
GH77
  EIJ81_17620 [AZL86263.1]
GH102
  EIJ81_05075 [AZL84093.1]
GH103
  EIJ81_07090 [AZL84408.1]
GHnc
  EIJ81_02010 [AZL83644.1]
  EIJ81_09485 [AZL84811.1]
  EIJ81_13035 (MltG) [AZL85393.1]
  EIJ81_06625 [AZL84333.1]
GT2
  EIJ81_01605 [AZL83576.1]
  EIJ81_12255 [AZL85266.1]
  EIJ81_19095 [AZL86490.1]
  EIJ81_17230 [AZL86086.1]
  EIJ81_08815 [AZL84702.1]
  EIJ81_02610 [AZL83708.1]
  EIJ81_03780 [AZL83891.1]
  EIJ81_18970 [AZL86466.1]
  EIJ81_20930 [AZL86778.1]
  EIJ81_02570 [AZL83701.1]
GT4
  EIJ81_19010 [AZL86474.1]
  EIJ81_03770 [AZL83889.1]
  EIJ81_19005 [AZL86473.1]
  EIJ81_18975 [AZL86467.1]
  EIJ81_03775 [AZL83890.1]
  EIJ81_19015 [AZL86475.1]
GT5
  EIJ81_18675 (GlgA) [AZL87125.1]
GT9
  EIJ81_02605 [AZL83707.1]
  EIJ81_02665 (WaaF) [AZL83715.1]
GT19
  EIJ81_13720 [AZL85521.1]
GT25
  EIJ81_01675 (fragment) [AZL83588.1]
GT30
  EIJ81_02495 [AZL83690.1]
GT35
  EIJ81_17615 [AZL86262.1]
GT51
  EIJ81_15525 [AZL85818.1]
  EIJ81_14935 (MrcB) [AZL85713.1]
GT82
  EIJ81_17175 [AZL86076.1]
GT100
  EIJ81_17180 [AZL86077.1]
GT119
  EIJ81_15155 (FtsW) [AZL86212.1]
  EIJ81_20375 (RodA) [AZL86689.1]
GT121
  EIJ81_02660 [AZL83714.1]
  EIJ81_02485 [AZL83689.1]
  EIJ81_18995 [AZL86471.1]
GTnc
  EIJ81_17240 [AZL86088.1]
  EIJ81_19140 [AZL86497.1]
  EIJ81_18985 [AZL86469.1]
CE9
  EIJ81_05835 [AZL84220.1]
CE11
  EIJ81_15125 [AZL85746.1]
AA10+CBM5
  EIJ81_18565 [AZL86402.1]
AA10+CBM73
  EIJ81_18110 (GbpA) [AZL87118.1]
CBM5
  EIJ81_08855 [AZL84708.1]
  EIJ81_09380 [AZL84792.1]
  EIJ81_07970 (fragment) [AZL84554.1]
CBM48+GH13
  EIJ81_17625 (GlgB) [AZL86264.1]
  EIJ81_18640 (GlgX) [AZL86416.1]
CBM50
  EIJ81_09855 [AZL84872.1]
  EIJ81_02265 [AZL83679.1]
  EIJ81_14395 [AZL85633.1]